# IL1R1
Organism: Gallus gallus

Ligands in cell-cell communication lists:
- IL1B: listed by ConnectomeDB2025; inferred from the human pair; PMID 9062193, 9820540, 11278614, 26892022, 9062194